A KEGG organism pathway
Organism: Microbulbifer bruguierae (Prokaryotes > Bacteria > other Gammaproteobacteria > Microbulbifer)
Genes are placed on KEGG's reference pathway by orthology. The organism may not use every step.

## Genes
  PVT68_15245: D-alanine--D-alanine ligase [K01921; EC 6.3.2.4]
  alr (PVT68_08365): alanine racemase [K01775; EC 5.1.1.1]
  PVT68_06500: UDP-N-acetylmuramoyl-tripeptide--D-alanyl-D-alanine ligase [K01929; EC 6.3.2.10]
  mraY (PVT68_06495): phospho-N-acetylmuramoyl-pentapeptide-transferase [K01000; EC 2.7.8.13]
  murG (PVT68_06480): undecaprenyldiphospho-muramoylpentapeptide beta-N-acetylglucosaminyltransferase [K02563; EC 2.4.1.227]

Name of this pathway: Vancomycin resistance - Microbulbifer bruguierae
KEGG pathway mbrg01502
Class: Human Diseases > Drug resistance: antimicrobial
